# Solute transport > carrier-mediated transport > ZIP family > metal cation transporter (ZIP13)

Organism: Selaginella moellendorffii
Source: MapMan bin assignment (PLAZA 5.0)

Genes assigned to this bin (1):
- SMO337G0001

Identifier: 24.2.11.2
Parent bin: Solute transport > carrier-mediated transport > ZIP family
